L-phenylalanine biosynthesis in Triticum urartu

Class: Amino-acid biosynthesis. Proteins placed by automatic annotation (unreviewed entries).

Sub-pathway: L-phenylalanine from L-arogenate
Step 1 of 1: arogenate dehydratase (EC 4.2.1.91). Genes: LOC125535946 (M7ZD85)
  L-arogenate + H(+) = L-phenylalanine + CO2 + H2O [RHEA:12536]
